# Phytohormone action > abscisic acid > perception and signalling > receptor activities > cytoplasm-localized receptor complex > regulatory phosphatase component

Organism: Gossypium hirsutum
Source: MapMan bin assignment (PLAZA 5.0)

Genes assigned to this bin (8):
- Gohir.A05G040300
- Gohir.A05G137000
- Gohir.A07G013000
- Gohir.A08G245600
- Gohir.D05G041800
- Gohir.D05G139000
- Gohir.D07G012800
- Gohir.D08G266600

Identifier: 11.1.2.1.1.2
Parent bin: Phytohormone action > abscisic acid > perception and signalling > receptor activities > cytoplasm-localized receptor complex
